ERKs are inactivated

Organism: Saccharomyces cerevisiae
Source: Reactome R-SCE-202670

Inferred computationally, by protein orthology, from the curated human pathway; names of forms and residue numbers follow that pathway's proteins.

References, PMID: 17322878, 15115656

Part of: ERK/MAPK targets

Steps (the source gives no order):

Reaction 1: ERKs are inactivated by protein phosphatase 2A
Inputs: H2O + p-T1218, Y220 MAPK7 dimer
Outputs: MAPK7 dimer + Pi
Compartment: nucleoplasm
Catalysed by: PP2A-ABdeltaC complex, protein serine/threonine phosphatase activity (EC 3.1.3.16)
Where:
  p-T1218, Y220 MAPK7 dimer = complex of 2 p-T218,Y221-MAPK7 (SLT2)
  p-T218,Y221-MAPK7 (SLT2): with O-phospho-L-threonine at 219, O4'-phospho-L-tyrosine at 221
  MAPK7 dimer = complex of 2 MAPK7 (SLT2)
  PP2A-ABdeltaC complex = complex of RTS1(1-602), PP2A-catalytic subunit C, PP2A-subunit A
  PP2A-catalytic subunit C = any of PPP2CA (PPH21), Homologues of PPP2CB
  Homologues of PPP2CB = any of PPP2CA (PPH21), PPP2CB (PPH22)
  PP2A-subunit A = any of TPD3
References, PMID: 16456541

Reaction 2: ERKs are inactivated by dual-specific phosphatases (DUSPs)
Inputs: H2O + p-T1218, Y220 MAPK7 dimer
Outputs: MAPK7 dimer + Pi
Compartment: nucleoplasm
Catalysed by: ERK-specific DUSP, protein tyrosine phosphatase activity (EC 3.1.3.48)
Where:
  ERK-specific DUSP = any of Homologues of DUSP7, MSG5(1-381)
  Homologues of DUSP7 = any of MSG5(1-419), DUSP7 (SDP1)
References, PMID: 17322878

Participating genes (7): MSG5, PPH21, PPH22, RTS1, SDP1, SLT2, TPD3